L-lysine biosynthesis via DAP pathway in Flavipsychrobacter stenotrophus

Class: Amino-acid biosynthesis. Proteins placed by automatic annotation (unreviewed entries).

Sub-pathway: (S)-tetrahydrodipicolinate from L-aspartate
Step 1 of 4: aspartate kinase (EC 2.7.2.4). Genes: CJD36_006750 (A0A2S7SY27)
  L-aspartate + ATP = 4-phospho-L-aspartate + ADP [RHEA:23776]
Step 2 of 4: aspartate-semialdehyde dehydrogenase (EC 1.2.1.11). Genes: asd (CJD36_018995, A0A2S7SRU8)
  L-aspartate 4-semialdehyde + phosphate + NADP(+) = 4-phospho-L-aspartate + NADPH + H(+) [RHEA:24284]
Step 3 of 4: 4-hydroxy-tetrahydrodipicolinate synthase (EC 4.3.3.7). Genes: dapA (CJD36_011300, A0A2S7SUY8)
  L-aspartate 4-semialdehyde + pyruvate = (2S,4S)-4-hydroxy-2,3,4,5-tetrahydrodipicolinate + H2O + H(+) [RHEA:34171]

Sub-pathway: DL-2,6-diaminopimelate from LL-2,6-diaminopimelate
Step 1 of 1: diaminopimelate epimerase (EC 5.1.1.7). Genes: dapF (CJD36_000120, A0A2S7T008)
  (2S,6S)-2,6-diaminopimelate = meso-2,6-diaminopimelate [RHEA:15393]
